MapMan bin: DNA damage response > mismatch repair (MMR) > MSH2-x mismatch repair heterodimer components > component MSH2
Species: Aquilegia oxysepala
Database: MapMan bin assignment (PLAZA 5.0)
Identifier: 14.7.1.1
Parent bin: DNA damage response > mismatch repair (MMR) > MSH2-x mismatch repair heterodimer components

Genes assigned to this bin (1):
- Aqoxy3G03903
